RNA biosynthesis > RNA polymerase II-dependent transcription > transcription co-activation > MEDIATOR complex > regulatory kinase module
Zoysia japonica ssp. nagirizaki, MapMan bin assignment (PLAZA 5.0)

Identifier: 15.3.4.4.4
Parent bin: RNA biosynthesis > RNA polymerase II-dependent transcription > transcription co-activation > MEDIATOR complex
Child terms with annotated genes: RNA biosynthesis > RNA polymerase II-dependent transcription > transcription co-activation > MEDIATOR complex > regulatory kinase module > component MED12 (1); RNA biosynthesis > RNA polymerase II-dependent transcription > transcription co-activation > MEDIATOR complex > regulatory kinase module > component MED13 (2); RNA biosynthesis > RNA polymerase II-dependent transcription > transcription co-activation > MEDIATOR complex > regulatory kinase module > component CDK8 (1)

RNA biosynthesis > RNA polymerase II-dependent transcription > transcription co-activation > MEDIATOR complex > regulatory kinase module > component MED12 (1):
Zjn_sc00003.1.g15250.1.sm.mkhc

RNA biosynthesis > RNA polymerase II-dependent transcription > transcription co-activation > MEDIATOR complex > regulatory kinase module > component MED13 (2):
- Zjn_sc00049.1.g00860.1.sm.mkhc
- Zjn_sc00067.1.g03400.1.sm.mkhc

RNA biosynthesis > RNA polymerase II-dependent transcription > transcription co-activation > MEDIATOR complex > regulatory kinase module > component CDK8 (1):
Zjn_sc00059.1.g01900.1.sm.mkhc
